Pathway: ABC transporters - Basfia succiniciproducens
KEGG pathway bsun02010
Organism: Basfia succiniciproducens (Prokaryotes > Bacteria > other Gammaproteobacteria > Basfia)
The steps and any description are KEGG's general ones. This genome's genes are matched to them by orthology.
Class: Environmental Information Processing > Membrane transport

## Interactions and regulation (reference wiring, genes placed by orthology)
Sulfate/Thiosulfate is linked to the complex of A4G13_03930 [cysA] + A4G13_03925 [cysW] + A4G13_03920 [cysU] + A4G13_03915 [cysP] (relation type not given).
Lipopolysaccharide is linked to the complex of A4G13_01125 [wzt] + A4G13_01120 [wzm] (relation type not given).
L-Arginine is linked to the complex of A4G13_09570 [artP] + A4G13_09580 [artQ] + artM + A4G13_01335 [artI]/A4G13_09575 [artI] (relation type not given).
Spermidine/Putrescine is linked to the complex of A4G13_01845 [potA] + A4G13_01840 [potB] + A4G13_01835 [potC] + A4G13_01830 [potD]/A4G13_08385 [potD] (relation type not given).
Thiamine is linked to the complex of A4G13_05085 [thiQ] + A4G13_05090 [thiP] + A4G13_05095 [thiB] (relation type not given).
Fe3+ is linked to the complex of fbpC + A4G13_05390 [afuB] + A4G13_04450 [afuA]/A4G13_05380 [afuA]/A4G13_05385 [afuA] (relation type not given).
Molybdate is linked to the complex of A4G13_01925 [modF] + A4G13_04315 [modC] + modB + A4G13_04325 [modA] (relation type not given).
L-Cystine is linked to the complex of A4G13_04000 [tcyC] + A4G13_04005 [tcyB] + A4G13_04010 [tcyA] (relation type not given).
Lipoprotein is linked to the complex of A4G13_03625 [lolD] + A4G13_03620 [lolC_E_F]/A4G13_03630 [lolC_E_F] (relation type not given).
Lipopolysaccharide is linked to the complex of A4G13_05900 [lptB] + A4G13_05195 [lptG] + A4G13_05200 [lptF] (relation type not given).
Heme is linked to the complex of A4G13_00875 [ccmA] + A4G13_00880 [ccmB] + A4G13_00885 [ccmC] (relation type not given).
Maltose/Maltodextrin is linked to the complex of A4G13_07470 [malK] + malG + malF + A4G13_07475 [malE] (relation type not given).
Betaine/Choline/L-Proline is linked to the complex of A4G13_00605 [proV] + A4G13_00610 [proW] + A4G13_00615 [proX] (relation type not given).
Galactose oligosaccharide/Cyclomaltodextrin/Maltodextrin is linked to A4G13_07470 [malK] (relation type not given).
Mannitol/D-Sorbitol is linked to A4G13_07470 [malK] (relation type not given).
D-Methionine is linked to the complex of A4G13_00030 [metN] + A4G13_00025 [metI] + metQ (relation type not given).
Dipeptide/Heme/5-Aminolevulinate is linked to the complex of dppF + A4G13_04430 [dppD] + A4G13_04435 [dppC] + A4G13_04440 [dppB] + A4G13_07410 [dppA] (relation type not given).
alpha,alpha-Trehalose/Maltose is linked to A4G13_07470 [malK] (relation type not given).
Nickel(2+) is linked to the complex of A4G13_00185 [nikE] + A4G13_00190 [nikD] + A4G13_00195 [nikC] + A4G13_00200 [nikB] + A4G13_00205 [nikA] (relation type not given).
Phospholipid is linked to the complex of A4G13_05885 [mlaF] + A4G13_05880 [mlaE] + A4G13_05870 [mlaC] + A4G13_05875 [mlaD] + A4G13_05865 [mlaB] (relation type not given).
Fe(III)hydroxamate is linked to the complex of A4G13_03705 [fhuD] + A4G13_03710 [fhuB] + A4G13_03700 [fhuC] (relation type not given).
Zinc cation is linked to the complex of znuC + znuB + A4G13_04775 [znuA] (relation type not given).
L-Arabinose is linked to the complex of araG + A4G13_09105 [araH] + A4G13_09115 [araF] (relation type not given).
Methyl beta-D-galactoside is linked to the complex of A4G13_01065 [mglA] + A4G13_01060 [mglC] + A4G13_01055 [mglB]/A4G13_01070 [mglB] (relation type not given).
D-Xylose is linked to the complex of A4G13_08475 [xylG] + A4G13_08470 [xylH] + A4G13_08480 [xylF] (relation type not given).
AI-2/D-Ribose/D-Xylose is linked to the complex of A4G13_05500 [rbsA]/A4G13_09495 [rbsA]/A4G13_09840 [rbsA] + A4G13_05495 [rbsC]/A4G13_09490 [rbsC]/A4G13_09845 [rbsC] + A4G13_05505 [rbsB]/A4G13_09500 [rbsB]/A4G13_09850 [rbsB] (relation type not given).

## Genes
A4G13_03915: sulfate ABC transporter substrate-binding protein [K02048]
A4G13_03920: sulfate ABC transporter permease subunit CysT [K02046]
A4G13_03925: sulfate ABC transporter permease subunit CysW [K02047]
A4G13_03930: sulfate ABC transporter ATP-binding protein [K02045; EC 7.3.2.3]
A4G13_04325: molybdate ABC transporter substrate-binding protein [K02020]
modB (A4G13_04320): molybdate ABC transporter permease [K02018]
A4G13_04315: molybdenum ABC transporter ATP-binding protein [K02017; EC 7.3.2.5]
A4G13_01925: molybdate ABC transporter ATP-binding protein ModF [K05776]
A4G13_04450: hypothetical protein [K02012]
A4G13_05380: hypothetical protein [K02012]
A4G13_05385: hypothetical protein [K02012]
A4G13_05390: iron ABC transporter permease [K02011]
fbpC (A4G13_05395): ferric transporter ATP-binding subunit [K02010; EC 7.2.2.7]
A4G13_05095: thiamine ABC transporter substrate binding subunit [K02064]
A4G13_05090: thiamine/thiamine pyrophosphate ABC transporter permease ThiP [K02063]
A4G13_05085: thiamine ABC transporter, ATP-binding protein [K02062; EC 7.6.2.15]
A4G13_01830: spermidine/putrescine ABC transporter substrate-binding protein [K11069]
A4G13_08385: spermidine/putrescine ABC transporter substrate-binding protein [K11069]
A4G13_01835: spermidine/putrescine ABC transporter permease PotC [K11070]
A4G13_01840: spermidine/putrescine ABC transporter permease PotB [K11071]
A4G13_01845: putrescine/spermidine ABC transporter ATP-binding protein [K11072; EC 7.6.2.11]
A4G13_00615: glycine betaine ABC transporter substrate-binding protein [K02002]
A4G13_00610: glycine/betaine ABC transporter permease [K02001]
A4G13_00605: glycine betaine/L-proline ABC transporter ATP-binding protein [K02000; EC 7.6.2.9]
A4G13_07475: maltose ABC transporter substrate-binding protein MalE [K10108]
malF (A4G13_07480): maltose transporter [K10109]
malG (A4G13_07485): maltose transporter permease [K10110]
A4G13_07470: maltose/maltodextrin transporter ATP-binding protein [K10111; EC 7.5.2.-]
A4G13_05870: hypothetical protein [K07323]
A4G13_05875: outer membrane lipid asymmetry maintenance protein MlaD [K02067]
A4G13_05880: ABC transporter permease [K02066]
A4G13_05865: NTP-binding protein [K07122]
A4G13_05885: ABC transporter ATP-binding protein [K02065]
A4G13_05505: sugar ABC transporter substrate-binding protein [K10439]
A4G13_09500: ABC transporter substrate-binding protein [K10439]
A4G13_09850: D-ribose ABC transporter substrate-binding protein RbsB [K10439]
A4G13_05495: ribose ABC transporter permease [K10440]
A4G13_09490: ribose ABC transporter permease [K10440]
A4G13_09845: ribose ABC transporter permease [K10440]
A4G13_05500: sugar ABC transporter ATP-binding protein [K10441; EC 7.5.2.7]
A4G13_09495: ABC transporter [K10441; EC 7.5.2.7]
A4G13_09840: ribose ABC transporter ATP-binding protein RbsA [K10441; EC 7.5.2.7]
A4G13_09835: D-ribose pyranase [K06726; EC 5.4.99.62]
A4G13_09115: sugar ABC transporter substrate-binding protein [K10537]
A4G13_09105: L-arabinose ABC transporter permease AraH [K10538]
araG (A4G13_09110): L-arabinose ABC transporter ATP-binding protein AraG [K10539; EC 7.5.2.12]
A4G13_01055: galactose ABC transporter substrate-binding protein [K10540]
A4G13_01070: methyl-galactoside ABC transporter substrate-binding protein [K10540]
A4G13_01060: galactoside ABC transporter permease MglC [K10541]
A4G13_01065: galactose/methyl galactoside ABC transporter ATP-binding protein MglA [K10542; EC 7.5.2.11]
A4G13_08480: D-xylose ABC transporter substrate-binding protein [K10543]
A4G13_08470: sugar ABC transporter permease [K10544]
A4G13_08475: xylose ABC transporter ATP-binding protein [K10545; EC 7.5.2.10]
A4G13_01335: arginine ABC transporter substrate-binding protein [K09997]
A4G13_09575: arginine ABC transporter substrate-binding protein [K09997]
artM (A4G13_09585): arginine transporter permease subunit ArtM [K09998]
A4G13_09580: ABC transporter [K09999]
A4G13_09570: arginine ABC transporter ATP-binding protein ArtP [K10000; EC 7.4.2.1]
A4G13_04010: amino acid ABC transporter substrate-binding protein [K02424]
A4G13_04005: cysteine ABC transporter permease [K10009]
A4G13_04000: polar amino acid ABC transporter ATP-binding protein [K10010; EC 7.4.2.1]
metQ (A4G13_00020): DL-methionine transporter substrate-binding subunit [K02073]
A4G13_00025: methionine ABC transporter permease [K02072]
A4G13_00030: D-methionine ABC transporter, ATP-binding protein [K02071]
A4G13_07410: peptide transporter [K12368]
A4G13_04440: peptide ABC transporter permease [K12369]
A4G13_04435: dipeptide ABC transporter permease DppC [K12370]
A4G13_04430: dipeptide ABC transporter ATP-binding protein [K12371]
dppF (A4G13_04425): dipeptide ABC transporter ATP-binding protein [K12372]
A4G13_02065: peptide ABC transporter substrate-binding protein [K19226]
A4G13_02060: peptide ABC transporter permease [K19227]
A4G13_02055: peptide ABC transporter permease [K19228]
A4G13_02050: peptide ABC transporter ATP-binding protein [K19229]
A4G13_02045: peptide ABC transporter ATP-binding protein [K19230]
A4G13_00205: nickel ABC transporter, nickel/metallophore periplasmic binding protein [K15584]
A4G13_00200: nickel ABC transporter permease subunit NikB [K15585]
A4G13_00195: nickel ABC transporter permease subunit NikC [K15586]
A4G13_00190: DppD protein [K15587; EC 7.2.2.11]
A4G13_00185: peptide ABC transporter ATP-binding protein [K10824; EC 7.2.2.11]
A4G13_03705: iron ABC transporter substrate-binding protein [K23227]
A4G13_03710: Fe3+-hydroxamate ABC transporter permease FhuB [K23228]
A4G13_03700: iron-hydroxamate transporter ATP-binding subunit [K10829; EC 7.2.2.16]
A4G13_04775: zinc ABC transporter substrate-binding protein [K09815]
znuB (A4G13_01730): zinc ABC transporter permease [K09816]
znuC (A4G13_01735): zinc ABC transporter ATP-binding protein ZnuC [K09817; EC 7.2.2.20]
A4G13_01120: ABC transporter [K09690]
A4G13_01125: teichoic acid ABC transporter ATP-binding protein [K09691; EC 7.5.2.14]
A4G13_03620: lipoprotein transporter subunit LolE [K09808]
A4G13_03630: permease [K09808]
A4G13_03625: lipoprotein releasing system, ATP-binding protein [K09810; EC 7.6.2.-]
A4G13_00890: heme exporter protein CcmD [K02196]
A4G13_00885: heme ABC transporter permease [K02195]
A4G13_00880: heme exporter protein CcmB [K02194]
A4G13_00875: heme ABC transporter ATP-binding protein CcmA [K02193; EC 7.6.2.5]
A4G13_05200: LPS export ABC transporter permease LptF [K07091]
A4G13_05195: lipopolysaccharide ABC transporter permease LptG [K11720]
A4G13_05900: LPS export ABC transporter ATP-binding protein [K06861; EC 7.5.2.5]
A4G13_08860: cell division protein FtsX [K09811]
A4G13_08865: cell division ATP-binding protein FtsE [K09812]
A4G13_02405: lipid ABC transporter permease/ATP-binding protein [K11085; EC 7.5.2.6]
A4G13_10350: multidrug ABC transporter ATP-binding protein [K18893]
A4G13_02480: cysteine/glutathione ABC transporter ATP-binding protein/permease CydC [K16012]
A4G13_02485: thiol reductant ABC exporter subunit CydD [K16013]
A4G13_03395: macrolide ABC transporter permease/ATP-binding protein MacB [K05685; EC 7.6.2.-]
A4G13_03715: multidrug ABC transporter permease/ATP-binding protein [K06159]
A4G13_04205: ABC transporter ATP-binding protein [K02471]
A4G13_09885: ABC transporter ATP-binding protein [K02471]
